Pathway: Exopolysaccharide biosynthesis - Chryseobacterium bernardetii
KEGG pathway cben00543
Organism: Chryseobacterium bernardetii (Prokaryotes > Bacteria > Bacteroidota > Chryseobacterium)
Projected from a reference pathway through KEGG orthologs, so not all of it need apply to this organism.
Class: Metabolism > Glycan biosynthesis and metabolism

## Genes
- EG339_03900: undecaprenyl/decaprenyl-phosphate alpha-N-acetylglucosaminyl 1-phosphate transferase [K02851; EC 2.7.8.33, 2.7.8.35]
- EG339_07210: MBOAT family protein [K19294]
- EG339_07165: serine acetyltransferase [K00640; EC 2.3.1.30]
- EG339_18365: serine acetyltransferase [K00640; EC 2.3.1.30]
